UMP biosynthesis via de novo pathway in Halogeometricum limi

Class: Pyrimidine metabolism. Proteins placed by automatic annotation (unreviewed entries).

Sub-pathway: (S)-dihydroorotate from bicarbonate
Step 1 of 3: carbamoyl-phosphate synthase (glutamine-hydrolyzing) (EC 6.3.5.5); glutaminase (EC 3.5.1.2). Genes: carA (SAMN04488124_2391, A0A1I6HM69)
  hydrogencarbonate + L-glutamine + 2 ATP + H2O = carbamoyl phosphate + L-glutamate + 2 ADP + phosphate + 2 H(+) [RHEA:18633]
  L-glutamine + H2O = L-glutamate + NH4(+) [RHEA:15889]
Step 1 of 3: carbamoyl-phosphate synthase (glutamine-hydrolyzing) (EC 6.3.5.5); carbamoyl-phosphate synthase (ammonia) (EC 6.3.4.16). Genes: carB (SAMN04488124_2137, A0A1I6HEL9)
  hydrogencarbonate + L-glutamine + 2 ATP + H2O = carbamoyl phosphate + L-glutamate + 2 ADP + phosphate + 2 H(+) [RHEA:18633]
  hydrogencarbonate + NH4(+) + 2 ATP = carbamoyl phosphate + 2 ADP + phosphate + 2 H(+) [RHEA:18029]
Step 2 of 3: aspartate carbamoyltransferase (EC 2.1.3.2). Genes: pyrB (SAMN04488124_1078, A0A1I6GI71)
  carbamoyl phosphate + L-aspartate = N-carbamoyl-L-aspartate + phosphate + H(+) [RHEA:20013]
Step 3 of 3: dihydroorotase (EC 3.5.2.3). Genes: pyrC (SAMN04488124_3637, A0A1I6ITF6)
  (S)-dihydroorotate + H2O = N-carbamoyl-L-aspartate + H(+) [RHEA:24296]

Sub-pathway: orotate from (S)-dihydroorotate (quinone route)
Step 1 of 1: dihydroorotate dehydrogenase (quinone) (EC 1.3.5.2). Genes: pyrD (SAMN04488124_0003, A0A1I6FPF2)
  (S)-dihydroorotate + a quinone = orotate + a quinol [RHEA:30187]

Sub-pathway: UMP from orotate
Step 1 of 2: orotate phosphoribosyltransferase (EC 2.4.2.10). Genes: pyrE (SAMN04488124_0492, A0A1I6FXH0)
  orotidine 5'-phosphate + diphosphate = orotate + 5-phospho-alpha-D-ribose 1-diphosphate [RHEA:10380]
Step 2 of 2: orotidine-5'-phosphate decarboxylase (EC 4.1.1.23). Genes: pyrF (SAMN04488124_2291, A0A1I6HIT5)
  orotidine 5'-phosphate + H(+) = UMP + CO2 [RHEA:11596]
